Organism: Parapedobacter indicus. Proteins placed by automatic annotation (unreviewed entries).

Sub-pathway: menaquinol from 1,4-dihydroxy-2-naphthoate
Step 2 of 2: demethylmenaquinone methyltransferase (EC 2.1.1.163). Genes: menG (SAMN05444682_101154, A0A1I3CRB9)
  a 2-demethylmenaquinol + S-adenosyl-L-methionine = a menaquinol + S-adenosyl-L-homocysteine + H(+) [RHEA:42640]

Not placed at a step:
Member: futalosine hydrolase (EC 3.2.2.26). Genes: mqnB (SAMN05444682_11212, A0A1I3T3Z3)
  futalosine + H2O = dehypoxanthine futalosine + hypoxanthine [RHEA:25904]
Member: aminodeoxyfutalosine synthase (EC 2.5.1.120). Genes: mqnE (SAMN05444682_109167, A0A1I3QZQ6)
  3-[(1-carboxyvinyl)-oxy]benzoate + S-adenosyl-L-methionine + H2O = 6-amino-6-deoxyfutalosine + hydrogencarbonate + L-methionine + H(+) [RHEA:33075]
Member: cyclic dehypoxanthinyl futalosine synthase (EC 1.21.98.1). Genes: mqnC (SAMN05444682_104372, A0A1I3J9X8)
  dehypoxanthine futalosine + S-adenosyl-L-methionine = cyclic dehypoxanthinylfutalosinate + 5'-deoxyadenosine + L-methionine + H(+) [RHEA:33083]
Member: 5,8-dihydroxy-2-naphthoate synthase (EC 4.1.99.29). Genes: mqnD (SAMN05444682_105268, A0A1I3KR67)
  cyclic dehypoxanthinylfutalosinate = 1,4-dihydroxy-6-naphthoate + dihydroxyacetone [RHEA:33087]
Member: chorismate dehydratase (EC 4.2.1.151). Genes: mqnA (SAMN05444682_109165, A0A1I3R000)
  chorismate = 3-[(1-carboxyvinyl)-oxy]benzoate + H2O [RHEA:40051]

Pathway: menaquinone biosynthesis (quinol/quinone metabolism) in Parapedobacter indicus.
